Proline biosynthesis in Leisingera methylohalidivorans DSM 14336 MB2

Genome GCF_000511355.1 (Alphaproteobacteria); 4 of 4 orthologous groups present.

- ProB, Glutamate 5-kinase (COG0263; EC 2.7.2.11): METH_RS08395 (WP_024090016.1, 368 aa)
  L-glutamate + ATP = L-glutamyl 5-phosphate + ADP
- ProA, Gamma-glutamyl phosphate reductase (COG0014; EC 1.2.1.41): METH_RS08400 (WP_024090017.1, 421 aa)
  L-glutamate 5-semialdehyde + phosphate + NADP(+) = L-glutamyl 5-phosphate + NADPH + H(+)
- ProC, Pyrroline-5-carboxylate reductase (COG0345; EC 1.5.1.2): METH_RS04840 (WP_024089299.1, 271 aa), METH_RS17230 (WP_024091755.1, 241 aa)
  (1) L-proline + NAD(+) = (S)-1-pyrroline-5-carboxylate + NADH + 2 H(+). (2) L-proline + NADP(+) = (S)-1-pyrroline-5-carboxylate + NADPH + 2 H(+)
- OCDMu, Ornithine cyclodeaminase (COG2423; EC 4.3.1.12): METH_RS08120 (WP_024089958.1, 348 aa), METH_RS10355 (WP_024090417.1, 316 aa), METH_RS17840 (WP_024091870.1, 305 aa), METH_RS22135 (WP_024092550.1, 321 aa), METH_RS24830 (WP_245602889.1, 428 aa)
  L-ornithine = L-proline + NH4(+)
